D-ribose degradation in Chloroflexus islandicus

Class: Carbohydrate metabolism. Proteins placed by automatic annotation (unreviewed entries).

Sub-pathway: D-ribose 5-phosphate from beta-D-ribopyranose
Step 1 of 2: D-ribose pyranase (EC 5.4.99.62). Genes: rbsD (A6A03_12030, A0A178MCJ5)
  beta-D-ribopyranose = beta-D-ribofuranose [RHEA:25432]
Step 2 of 2: ribokinase (EC 2.7.1.15). Genes: rbsK (A6A03_12025, A0A178MCJ2)
  D-ribose + ATP = D-ribose 5-phosphate + ADP + H(+) [RHEA:13697]
